Peptidoglycan biosynthesis in Marinobacter maroccanus

Class: Cell wall biogenesis. Proteins placed by automatic annotation (unreviewed entries).

Member: D-alanine--D-alanine ligase (EC 6.3.2.4). Genes: ddl (KEHDKFFH_18535, A0A2S5Z5H6)
  2 D-alanine + ATP = D-alanyl-D-alanine + ADP + phosphate + H(+) [RHEA:11224]
Member: UDP-N-acetylmuramate dehydrogenase (EC 1.3.1.98). Genes: murB (KEHDKFFH_07975, A0A2S5ZBD1)
  UDP-N-acetyl-alpha-D-muramate + NADP(+) = UDP-N-acetyl-3-O-(1-carboxyvinyl)-alpha-D-glucosamine + NADPH + H(+) [RHEA:12248]
Member: glutamate racemase (EC 5.1.1.3). Genes: murI (KEHDKFFH_11500, A0A2S5Z9B0)
  L-glutamate = D-glutamate [RHEA:12813]
Member: UDP-N-acetylmuramoyl-L-alanine--D-glutamate ligase (EC 6.3.2.9). Genes: murD (KEHDKFFH_18555, A0A2S5Z5K3)
  UDP-N-acetyl-alpha-D-muramoyl-L-alanine + D-glutamate + ATP = UDP-N-acetyl-alpha-D-muramoyl-L-alanyl-D-glutamate + ADP + phosphate + H(+) [RHEA:16429]
Member: UDP-N-acetylglucosamine 1-carboxyvinyltransferase (EC 2.5.1.7). Genes: murA (KEHDKFFH_01235, A0A2S5ZEZ4)
  phosphoenolpyruvate + UDP-N-acetyl-alpha-D-glucosamine = UDP-N-acetyl-3-O-(1-carboxyvinyl)-alpha-D-glucosamine + phosphate [RHEA:18681]
Member: UDP-N-acetylmuramate--L-alanine ligase (EC 6.3.2.8). Genes: murC (KEHDKFFH_18540, A0A2S5Z5J0)
  UDP-N-acetyl-alpha-D-muramate + L-alanine + ATP = UDP-N-acetyl-alpha-D-muramoyl-L-alanine + ADP + phosphate + H(+) [RHEA:23372]
Member: UDP-N-acetylmuramoyl-L-alanyl-D-glutamate--2,6-diaminopimelate ligase (EC 6.3.2.13). Genes: murE (KEHDKFFH_18570, A0A2S5Z5J9)
  UDP-N-acetyl-alpha-D-muramoyl-L-alanyl-D-glutamate + meso-2,6-diaminopimelate + ATP = UDP-N-acetyl-alpha-D-muramoyl-L-alanyl-gamma-D-glutamyl-meso-2,6-diaminopimelate + ADP + phosphate + H(+) [RHEA:23676]
Member: peptidoglycan glycosyltransferase (EC 2.4.99.28). Genes: KEHDKFFH_19860 (A0A2S5Z4R5), mrcB (KEHDKFFH_18785, A0A2S5Z5E4), ftsW (KEHDKFFH_18550, A0A2S5Z5V7), mrdB (KEHDKFFH_16895, A0A2S5Z6E6)
  [GlcNAc-(1->4)-Mur2Ac(oyl-L-Ala-gamma-D-Glu-L-Lys-D-Ala-D-Ala)](n)-di-trans,octa-cis-undecaprenyl diphosphate + beta-D-GlcNAc-(1->4)-Mur2Ac(oyl-L-Ala-gamma-D-Glu-L-Lys-D-Ala-D-Ala)-di-trans,octa-cis-undecaprenyl diphosphate = [GlcNAc-(1->4)-Mur2Ac(oyl-L-Ala-gamma-D-Glu-L-Lys-D-Ala-D-Ala)](n+1)-di-trans,octa-cis-undecaprenyl diphosphate + di-trans,octa-cis-undecaprenyl diphosphate + H(+) [RHEA:23708]
Member: UDP-N-acetylmuramoyl-tripeptide--D-alanyl-D-alanine ligase (EC 6.3.2.10). Genes: murF (KEHDKFFH_18565, A0A2S5Z5H3)
  D-alanyl-D-alanine + UDP-N-acetyl-alpha-D-muramoyl-L-alanyl-gamma-D-glutamyl-meso-2,6-diaminopimelate + ATP = UDP-N-acetyl-alpha-D-muramoyl-L-alanyl-gamma-D-glutamyl-meso-2,6-diaminopimeloyl-D-alanyl-D-alanine + ADP + phosphate + H(+) [RHEA:28374]
Member: phospho-N-acetylmuramoyl-pentapeptide-transferase (EC 2.7.8.13). Genes: mraY (KEHDKFFH_18560, A0A2S5Z5T9)
  UDP-N-acetyl-alpha-D-muramoyl-L-alanyl-gamma-D-glutamyl-meso-2,6-diaminopimeloyl-D-alanyl-D-alanine + di-trans,octa-cis-undecaprenyl phosphate = di-trans,octa-cis-undecaprenyl diphospho-N-acetyl-alpha-D-muramoyl-L-alanyl-D-glutamyl-meso-2,6-diaminopimeloyl-D-alanyl-D-alanine + UMP [RHEA:28386]
Member: undecaprenyldiphospho-muramoylpentapeptide beta-N-acetylglucosaminyltransferase (EC 2.4.1.227). Genes: murG (KEHDKFFH_18545, A0A2S5Z5M9)
  di-trans,octa-cis-undecaprenyl diphospho-N-acetyl-alpha-D-muramoyl-L-alanyl-D-glutamyl-meso-2,6-diaminopimeloyl-D-alanyl-D-alanine + UDP-N-acetyl-alpha-D-glucosamine = di-trans,octa-cis-undecaprenyl diphospho-[N-acetyl-alpha-D-glucosaminyl-(1->4)]-N-acetyl-alpha-D-muramoyl-L-alanyl-D-glutamyl-meso-2,6-diaminopimeloyl-D-alanyl-D-alanine + UDP + H(+) [RHEA:31227]
Other members. Genes: ftsI (KEHDKFFH_18575, A0A2S5Z5M1), mviN (KEHDKFFH_17785, A0A2S5Z687), mrdA (KEHDKFFH_16900, A0A2S5Z6G9), KEHDKFFH_16885 (A0A2S5Z6T7), KEHDKFFH_05270 (A0A2S5ZCP8), KEHDKFFH_05290 (A0A2S5ZCP9), KEHDKFFH_00270 (A0A2S5ZEN9), KEHDKFFH_02175 (A0A2S5ZFT3)
